Exchange and demand reactions in Vibrio vulnificus CECT 4999
Subsystem of EMBL GEMs Vibrio vulnificus CECT 4999, a genome-scale metabolic model of Vibrio vulnificus CECT 4999. It holds 262 reactions.

Boundary reactions, extracellular space, both ways: (S)-Propane-1,2-diol; D-Glucose; H2O; 1,4-alpha-D-glucan; 2',3'-Cyclic AMP; 2',3'-Cyclic CMP; 2',3'-Cyclic GMP; 2',3'-Cyclic UMP; H+; Bicarbonate; 2 Hydroxymethyl phenol; 2-Phosphoglycolate; 3,4-Dihydroxybenzoate; 3,4-Dihydroxyphenylacetaldehyde; L-Leucine; 3'-AMP; 3'-cmp; 3'-GMP; 3 Hydroxyphenylacetic acid; L-alanine-D-glutamate-meso-2,6-diaminoheptanedioate; 3'-UMP; L-Alanine; Chloride; L-alanine-D-glutamate-meso-2,6-diaminoheptanedioate-D-alanine; 5-Dehydro-D-gluconate; Dextrin; L-Arabinose; 4-Aminobutanoate; Acetoacetate; Acetaldehyde; N-Acetyl-D-galactosamine 1-phosphate; N-Acetyl-D-glucosamine 1-phosphate; N-Acetyl-D-glucosamine; Acetate; Choline; N-Acetylmuramate; Phosphate; O-Acetyl-L-serine; Adenosine; Inosine; Ammonium; Adenine; Agmatine; L-Malate; D-Alanyl-D-alanine; L-Asparagine; L-Cysteine; D-Alanine; L-Glutamine; Glycine; L-Serine; L-Threonine; L-Arginine; Allantoin; AMP; Cys-Gly; Maltose; Maltotriose; N-Acetyl-D-glucosamine(anhydrous)N-Acetylmuramic acid; D Arabinose; Fe3+; Arbutin; L-Lysine; Ornithine; L-Ascorbate; L-Aspartate; L-Phenylalanine; Arsenite; Arsenate; Potassium; L-Proline; Cellobiose; Methanol; Butanesulfonate; Butyrate (n-C4:0); Benzoate; Calcium; 1,5-Diaminopentane; Catechol; N,N'-diacetylchitobiose; Citrate; Magnesium; Mn2+; Co2+; Zinc; Succinate; Formate; Cold adapted KDO(2)-lipid (A); Oxalate; CMP; CO2; Core oligosaccharide lipid A; Cytosine; Cu2+; Cu+; Hydrogen cyanide; O2; L-Glutamate; Cytidine; Deoxyadenosine; Deoxyinosine; DAMP; Decanoate (n-C10:0); DCMP; Deoxycytidine; Dodecanoate (n-C12:0); DGMP; Deoxyguanosine; 2-3-dihydroxybenzoylserine trimer-Fe-III; DIMP; D-Lactate; Dimethyl sulfide; Dimethyl sulfoxide; Dopamine; DTMP; DUMP; Deoxyuridine; Phosphoethanolamine KDO(2)-lipid (A); D-Galacturonate; Hexadecanoate (n-C16:0); Hexadecenoate (n-C16:1); Octadecanoate (n-C18:0); Octadecenoate (n-C18:1); Tetradecanoate (n-C14:0); Ethanolamine; Ethanol; H2; D-Fructose 6-phosphate; Formaldehyde; Fe2+; Fe(III)dicitrate; Enterochelin; Fe-enterobactin; Formamide; D-Fructose; Fumarate; D-Glucose 1-phosphate; Sn-Glycero-3-phosphocholine; Sn-Glycero-3-phosphoethanolamine; Glycerophosphoglycerol; Sn-Glycero-3-phospho-1-inositol; Glycerophosphoserine; D-Glucose 6-phosphate; Alpha-D-Galactose 1-phosphate; D-Galactose; Beta D-Galactose; L-Galactonate; D-Glucosamine 6-phosphate; D-Glucosamine; Reduced glutathione.

Boundary reactions, extracellular space, both ways: D-Gluconate; D-Glucuronate 1-phosphate; D-Glucuronate; D-Glutamate; Glycerol 3-phosphate; D-Glyceraldehyde; Glycine betaine; Glycerol 2-phosphate; Glycolate; Glycerol; GMP; Guanosine; Hydrogen peroxide; Guanine; Hydrogen sulfide; L-Histidine; L-Homoserine; 4-Hydroxyphenylacetate; Hydroquinone; Hypoxanthine; Hexanoate (n-C6:0); Taurine; Indole 3 acetaldehyde; L-Isoleucine; IMP; Indole; Myo-Inositol; KDO(2)-lipid IV(A); Lactose; L-alanine-L-glutamate; KDO(2)-lipid (A); L-Lactate; Laminaribiose; Laminarin (n=30 repeat units, beta -1,3 glc); Maltohexaose; Maltopentaose; Maltotetraose; D-Mannose 6-phosphate; D-Mannose; 2(alpha-D-Mannosyl)-D-glycerate; Mannotetraose; Melibiose; L-Methionine; Molybdate; Undecaprenyl diphosphate; Nitrous oxide; Nitrogen; Nicotinate; NMN; Nitrite; UMP; N Ribosylnicotinamide C11H15N2O5; Nitrate; Nitric oxide; Uridine; Octanoate (n-C8:0); Phenylacetaldehyde; Phenylacetic acid; (R)-Pantothenate; Propanal; Propionate (n-C3:0); Phenylpropanoate; L-Prolinylglycine; Putrescine; Pyridoxamine; Pyruvate; Quinate; UDPglucose; Sulfate; L-Tryptophan; L-Tyrosine; L-Valine; Raffinose; Spermidine; Thiocyanate; UDPgalactose; Urea; D-Ribose; Salmochelin-S4-Fe-III; Salmochelin-S4; Salicin; Sulfite; Sulfur; Sucrose; D-tartrate; Tetrathionate; Thiamin; Thymidine; Thymine; Trimethylamine; Trimethylamine N-oxide; Toluene; Trehalose; Thiosulfate; Tetradecenoate (n-C14:1); UDP-N-acetyl-D-glucosamine; Undecaprenyl phosphate; UDP-N-acetyl-D-galactosamine; UDP-D-glucuronate; Uracil; Xanthine; Xanthosine 5'-phosphate; Xanthosine.

Boundary reactions, cytosol, leaves the system: 2-Octaprenyl-6-hydroxyphenol; P-Cresol; 4-Hydroxy-benzyl alcohol; 5'-deoxyribose; Bis-molybdopterin guanine dinucleotide; Heme O; 4-hydroxy-5-methyl-3(2H)-furanone; Lipoate (protein bound); Siroheme.